EMBL GEMs Bacillus caseinilyticus SP: genome-scale metabolic model of Bacillus caseinilyticus SP
Built automatically with CarveMe from the RefSeq genome (Machado et al. 2018, PMID 30192979).

The model has 1642 reactions, 1160 metabolites and 964 genes. Metabolites by compartment: cytosol 794, extracellular space 193, periplasm 173.
The model file names no subsystems; reactions are grouped by the subsystem or pathway that their identifiers have in BiGG, VMH, KEGG or MetaCyc, so a group may be only a fragment of its pathway.

Subsystems (reactions, genes):
- Exchange and demand reactions: 195, 0
- Transport, Inner Membrane: 121, 65
- Cell Envelope Biosynthesis: 114, 48
- Cofactor and Prosthetic Group Biosynthesis: 111, 102
- Glycerophospholipid metabolism: 103, 15
- Transport: 95, 134
- Alternate Carbon Metabolism: 91, 95
- Nucleotide Salvage Pathway: 87, 57
- Transport, Outer Membrane Porin: 69, 3
- Transport, extracellular: 40, 35
- Membrane Lipid Metabolism: 39, 17
- Inorganic Ion Transport and Metabolism: 26, 9
- Arginine and proline metabolism: 24, 27
- Amino acids and related molecules: 24, 21
- Methionine Metabolism: 21, 15
- Glycolysis / Gluconeogenesis: 21, 32
- Tyrosine, Tryptophan, and Phenylalanine Metabolism: 21, 28
- Reactions with no subsystem: 20, 20
- Valine, leucine, and isoleucine metabolism: 19, 17
- Purine and Pyrimidine Biosynthesis: 17, 20
- Transport, Outer Membrane: 14, 2
- Nucleotides and nucleic acids: 14, 10
- Threonine and Lysine Metabolism: 13, 20
- Cysteine Metabolism: 12, 19
- Pentose phosphate pathway: 12, 16
- Oxidative Phosphorylation: 12, 16
- Carbohydrates and related molecules: 11, 11
- Histidine metabolism: 11, 13
- Murein Recycling: 9, 9
- Citric Acid Cycle: 9, 17
- Folate Metabolism: 9, 8
- Nitrogen metabolism: 9, 8
- Glycine and Serine Metabolism: 9, 9
- Pyruvate metabolism: 8, 12
- Amino Acid Metabolism: 8, 7
- Anaplerotic Reactions: 8, 10
- Lipids: 7, 13
- Vitamins and Cofactor Biosynthesis: 7, 8
- Alanine and Aspartate Metabolism: 7, 10
- Fatty Acid Metabolism: 7, 0
- Valine, leucine and isoleucine degradation: 7, 8
- Mannan Metabolism: 6, 2
- Xylan Metabolism: 6, 3
- Aromatic Compounds Degradation, B Ketoadipate pathway: 5, 2
- Starch and sucrose metabolism: 5, 4
- Pyrimidine metabolism: 5, 5
- Sulfur metabolism: 4, 2
- Methylglyoxal Metabolism: 4, 7
- Butanoate metabolism: 4, 4
- Purine metabolism: 4, 4
- Energy Metabolism: 4, 3
- Fructose and mannose metabolism: 4, 4
- Central Metabolism: 4, 10
- Galactose metabolism: 4, 3
- Glutamate metabolism: 4, 4
- NAD Metabolism: 4, 3
- Fatty Acid Degradation: 3, 6
- Lysine biosynthesis: 3, 2
- Nucleotide Metabolism: 3, 3
- Glycerolipid metabolism: 3, 6
- Starch metabolism: 3, 2
- Fatty acid activation: 3, 1
- Membrane Metabolism: 3, 1
- Membrane bioenergetics: 3, 6
- Glyoxylate and dicarboxylate metabolism: 3, 3
- Fatty acid synthesis: 3, 6
- Murein Biosynthesis: 3, 3
- TCA cycle: 3, 6
- Pentose and glucuronate interconversions: 3, 2
- Propanoate metabolism: 2, 4
- Nucleotides: 2, 2
- Coenzymes and prosthetic groups: 2, 2
- 1 2 Propanediol Catabolism: 2, 3
- Redox Metabolism: 2, 2
- Tryptophan metabolism: 2, 4
- Glycine, serine and threonine metabolism: 2, 2
- Alternate Carbon and Nitrogen source, Amines and Polyamines Metabolism: 2, 1
- Other Amino Acid Metabolism: 2, 3
- Secondary transporters: 2, 1
- Folate biosynthesis: 2, 2
- Riboflavin metabolism: 2, 2
- Glucan Metabolism: 2, 2
- Laminarine Metabolism: 2, 2
- Biomass and maintenance functions: 2, 3
- Gluconeogenesis: 2, 0
- Benzoate degradation: 1, 1
- Urea cycle and metabolism of amino groups: 1, 1
- Vitamins & Cofactor Biosynthesis: 1, 2
- Alternate Carbon, Butanediol Metabolism: 1, 3
- Pyruvate Met: 1, 2
- Purine metabolism (De novo): 1, 2
- Stickland Reaction: 1, 1
- Cellulose Metabolism: 1, 1
- Other function: 1, 1
- Methane metabolism: 1, 2
- Phosphate and sulfur: 1, 0
- Iron uptake and metabolism: 1, 0
- Photosynthesis: 1, 0
- Respiratory chain: 1, 0
- One carbon pool by folate: 1, 1
- Glyoxylate Metabolism: 1, 1
- Glycogen Metabolism: 1, 1
- Calvin cycle/Pentose phosphate pathway: 1, 0
- Glutathione metabolism: 1, 1
- Nitrite metabolism: 1, 1
- Terpenoid backbone biosynthesis: 1, 1
- Citrate cycle (TCA cycle): 1, 1
- Fatty acid elongation: 1, 6
- Channel-type facilitator: 1, 6
- Inositol phosphate metabolism: 1, 0
- Inositol Metabolism: 1, 1
- Other: 1, 0
- Nitrate Reduction Pathway: 1, 0
- Photorespiration/Glyoxylate Degredation: 1, 1
- Aromatic Acid Breakdown: 1, 1
- Aromatic Compound degradation: 1, 0
- Respiration: 1, 1
- ATP-driven transport: 1, 0
- Raffinose Metabolism: 1, 2
- Alternate Carbon source: 1, 1
- PEP-dependent transporter: 1, 0
- Oxidoreduction of electron transfer metabolites: 1, 1
- SUCC transport: 1, 1
- FUM transport: 1, 2
- Lipopolysaccharide biosynthesis: 1, 1
- Cofactor and Prosthetic Group Metabolism: 1, 4
- Aminosugar metabolism: 1, 1
- UREA CYCLE: 1, 0

Biomass reaction Biomass reaction: 0.000215957 10-Formyltetrahydrofolate + 0.497466 L-Alanine + 0.000215957 S-Adenosyl-L-methionine + 0.286451 L-Arginine + 0.233442 L-Asparagine + 0.233442 L-Aspartate + 52.4155 ATP + 0.00504062 Calcium + 0.00504062 Chloride + 0.000557809 Coenzyme A + 9.68419e-05 Co2+ + 0.129292 CTP + 0.000686609 Cu2+ + 0.0886878 L-Cysteine + 0.0253397 DATP + 0.0261638 DCTP + 0.0261638 DGTP + 0.0253397 DTTP + 0.000215957 Flavin adenine dinucleotide oxidized + 0.00650293 Fe2+ + 0.00756142 Fe3+ + 0.254849 L-Glutamine + 0.254849 L-Glutamate + 0.59329 Glycine + 0.208303 GTP + 47.0666 H2O + 0.0917461 L-Histidine + 0.281354 L-Isoleucine + 0.189029 Potassium + 0.436303 L-Leucine + 0.332324 L-Lysine + 0.148832 L-Methionine + 0.00840103 Magnesium + 0.000215957 5,10-Methylenetetrahydrofolate + 0.000669178 Mn2+ + 9.68419e-05 Menaquinol 8 + 0.00177318 Nicotinamide adenine dinucleotide + 0.000432883 Nicotinamide adenine dinucleotide phosphate + 0.179414 L-Phenylalanine + 0.214074 L-Proline + 0.000215957 Pyridoxal 5'-phosphate + 0.000215957 Riboflavin + 0.208977 L-Serine + 0.004201 Sulfate + 0.000215957 5,6,7,8-Tetrahydrofolate + 0.000215957 Thiamine diphosphate + 0.245675 L-Threonine + 0.0550478 L-Tryptophan + 0.133541 L-Tyrosine + 0.0968419 Undecaprenyl-diphospho-N-acetylmuramoyl-(N-acetylglucosamine)-L-ala-D-glu-meso-2,6-diaminopimeloyl-D-ala-D-ala + 0.139553 UTP + 0.409798 L-Valine + 0.000330231 Zinc => 52.2462 ADP + 52.2462 H+ + 52.242 Phosphate + 0.749462 Diphosphate